Organism: Thermus thermophilus HB27. Proteins placed by automatic annotation (unreviewed entries).

Member: molybdopterin molybdotransferase (EC 2.10.1.1). Genes: moeA (TT_C1894, Q72GF4)
  adenylyl-molybdopterin + molybdate = Mo-molybdopterin + AMP + H(+) [RHEA:35047]
Member: cyclic pyranopterin monophosphate synthase (EC 4.6.1.17). Genes: moaC (TT_C1436, Q72HQ0)
  (8S)-3',8-cyclo-7,8-dihydroguanosine 5'-triphosphate = cyclic pyranopterin phosphate + diphosphate [RHEA:49580]
Other members. Genes: TT_C1642 (Q72H53)

Pathway: molybdopterin biosynthesis (cofactor biosynthesis) in Thermus thermophilus HB27.
